# Phenylalanine, tyrosine and tryptophan biosynthesis - Methylophaga pinxianii
KEGG pathway mpin00400
Organism: Methylophaga pinxianii (Prokaryotes > Bacteria > other Gammaproteobacteria > Methylophaga)
Genes are placed on KEGG's reference pathway by orthology. The organism may not use every step.
Class: Metabolism > Amino acid metabolism

## Shikimate pathway, phosphoenolpyruvate + erythrose-4P => chorismate (module M00022, complete in this genome)
(1) Phosphoenolpyruvate + D-Erythrose 4-phosphate => 2-Dehydro-3-deoxy-D-arabino-heptonate 7-phosphate. Phosphoenolpyruvate + D-Erythrose 4-phosphate + H2O <=> 2-Dehydro-3-deoxy-D-arabino-heptonate 7-phosphate + Orthophosphate (R01826, EC 2.5.1.54). Catalysed by 3-deoxy-7-phosphoheptulonate synthase: LGT42_006485.
(2) 2-Dehydro-3-deoxy-D-arabino-heptonate 7-phosphate => 3-Dehydroquinate. 2-Dehydro-3-deoxy-D-arabino-heptonate 7-phosphate <=> 3-Dehydroquinate + Orthophosphate (R03083, EC 4.2.3.4). Catalysed by 3-dehydroquinate synthase: aroB (LGT42_002800).
(3) 3-Dehydroquinate <=> 3-Dehydroshikimate. 3-Dehydroquinate <=> 3-Dehydroshikimate + H2O (R03084, EC 4.2.1.10). Catalysed by 3-dehydroquinate dehydratase II: aroQ (LGT42_002195).
(4) 3-Dehydroshikimate <=> Shikimate. Shikimate + NADP+ <=> 3-Dehydroshikimate + NADPH + H+ (R02413, EC 1.1.1.25). Catalysed by shikimate dehydrogenase: aroE (LGT42_005490).
(5) Shikimate => Shikimate 3-phosphate. ATP + Shikimate <=> ADP + Shikimate 3-phosphate (R02412, EC 2.7.1.71). Catalysed by shikimate kinase: aroK (LGT42_002795).
(6) Shikimate 3-phosphate <=> 5-O-(1-Carboxyvinyl)-3-phosphoshikimate. Phosphoenolpyruvate + Shikimate 3-phosphate <=> Orthophosphate + 5-O-(1-Carboxyvinyl)-3-phosphoshikimate (R03460, EC 2.5.1.19). Catalysed by 3-phosphoshikimate 1-carboxyvinyltransferase: aroA (LGT42_011825).
(7) 5-O-(1-Carboxyvinyl)-3-phosphoshikimate => Chorismate. 5-O-(1-Carboxyvinyl)-3-phosphoshikimate <=> Chorismate + Orthophosphate (R01714, EC 4.2.3.5). Catalysed by chorismate synthase: aroC (LGT42_003175).

## Tryptophan biosynthesis, chorismate => tryptophan (module M00023, complete in this genome)
(1) Chorismate => Anthranilate. Chorismate + Ammonia <=> Anthranilate + Pyruvate + H2O (R00985, EC 4.1.3.27). Catalysed by anthranilate synthase component I: trpE (LGT42_009850); anthranilate synthase component II: LGT42_009855. Alternatively: Chorismate + L-Glutamine <=> Anthranilate + Pyruvate + L-Glutamate (R00986, EC 4.1.3.27). Catalysed by anthranilate synthase component I: trpE; anthranilate synthase component II: LGT42_009855.
(2) Anthranilate <=> N-(5-Phospho-D-ribosyl)anthranilate. N-(5-Phospho-D-ribosyl)anthranilate + Diphosphate <=> Anthranilate + 5-Phospho-alpha-D-ribose 1-diphosphate (R01073, EC 2.4.2.18). Catalysed by anthranilate phosphoribosyltransferase: trpD (LGT42_009860).
(3) N-(5-Phospho-D-ribosyl)anthranilate <=> 1-(2-Carboxyphenylamino)-1-deoxy-D-ribulose 5-phosphate (R03509, EC 5.3.1.24). Catalysed by phosphoribosylanthranilate isomerase: LGT42_007420.
(4) 1-(2-Carboxyphenylamino)-1-deoxy-D-ribulose 5-phosphate <=> Indoleglycerol phosphate. 1-(2-Carboxyphenylamino)-1-deoxy-D-ribulose 5-phosphate <=> Indoleglycerol phosphate + CO2 + H2O (R03508, EC 4.1.1.48). Catalysed by indole-3-glycerol phosphate synthase: trpC (LGT42_009865).
(5) Indoleglycerol phosphate <=> L-Tryptophan. L-Serine + Indoleglycerol phosphate <=> L-Tryptophan + D-Glyceraldehyde 3-phosphate + H2O (R02722, EC 4.2.1.20). Catalysed by tryptophan synthase alpha chain: trpA (LGT42_007430); tryptophan synthase beta chain: trpB (LGT42_007425).

## Tyrosine biosynthesis, chorismate => HPP => tyrosine (module M00025, partly present)
(1) Chorismate <=> Prephenate (R01715, EC 5.4.99.5). Catalysed by chorismate mutase / prephenate dehydratase: pheA (LGT42_008185).
(2) Prephenate <=> 3-(4-Hydroxyphenyl)pyruvate. Prephenate + NAD+ <=> 3-(4-Hydroxyphenyl)pyruvate + CO2 + NADH + H+ (R01728, EC 1.3.1.12). Catalysed by prephenate dehydrogenase: LGT42_011830.
(3) 3-(4-Hydroxyphenyl)pyruvate <=> L-Tyrosine. L-Tyrosine + 2-Oxoglutarate <=> 3-(4-Hydroxyphenyl)pyruvate + L-Glutamate (R00734, EC 2.6.1.1, 2.6.1.9). Catalysed by aspartate aminotransferase: LGT42_011160; histidinol-phosphate aminotransferase: hisC (LGT42_003515), hisC (LGT42_011835).

## Further reactions
  Prephenate => Phenylpyruvate. Prephenate <=> Phenylpyruvate + H2O + CO2 (R01373, EC 4.2.1.51). Catalysed by chorismate mutase / prephenate dehydratase: pheA.
  Phenylpyruvate <=> L-Phenylalanine. L-Phenylalanine + 2-Oxoglutarate <=> Phenylpyruvate + L-Glutamate (R00694, EC 2.6.1.1, 2.6.1.9). Catalysed by aspartate aminotransferase: LGT42_011160; histidinol-phosphate aminotransferase: hisC.
  L-Arogenate => L-Phenylalanine. L-Arogenate <=> L-Phenylalanine + H2O + CO2 (R00691, EC 4.2.1.51). Catalysed by chorismate mutase / prephenate dehydratase: pheA.
  Indoleglycerol phosphate <=> Indole. Indoleglycerol phosphate <=> Indole + D-Glyceraldehyde 3-phosphate (R02340, EC 4.2.1.20). Catalysed by tryptophan synthase alpha chain: trpA; tryptophan synthase beta chain: trpB.
  Indole => L-Tryptophan. L-Serine + Indole <=> L-Tryptophan + H2O (R00674, EC 4.2.1.20). Catalysed by tryptophan synthase alpha chain: trpA; tryptophan synthase beta chain: trpB.

## Modules complete in this genome
  Shikimate pathway, phosphoenolpyruvate + erythrose-4P => chorismate (M00022)
  Tryptophan biosynthesis, chorismate => tryptophan (M00023)
